3',5'-cyclic AMP degradation in Columba livia

Class: Purine metabolism. Proteins placed by automatic annotation (unreviewed entries).

Sub-pathway: AMP from 3',5'-cyclic AMP
Step 1 of 1: 3',5'-cyclic-AMP phosphodiesterase (EC 3.1.4.53). Genes: PDE4A (A306_00014496, A0A2I0LIY9), PDE4C (A306_00011792, A0A2I0LPY9), PDE8B (A306_00009862, A0A2I0M178), PDE4D (A306_00010712, A0A2I0M599), PDE4B (A306_00004212, A0A2I0MC87)
  3',5'-cyclic AMP + H2O = AMP + H(+) [RHEA:25277]

Not placed at a step:
Other members. Genes: PDE8B (A306_00009862, A0A2I0M195), PDE8A (A306_00005525, A0A2I0MD06)
